# One carbon pool by folate - Humisphaera borealis
KEGG pathway hbs00670
Organism: Humisphaera borealis (Prokaryotes > Bacteria > Planctomycetota > Humisphaera)
Derived from the reference map by orthology, which does not show that the pathway is active here.
Class: Metabolism > Metabolism of cofactors and vitamins

[C1-unit interconversion, prokaryotes (module M00140, partly present)]
Step 1: Tetrahydrofolate <=> 5,10-Methylenetetrahydrofolate. 5,10-Methylenetetrahydrofolate + Glycine + H2O <=> Tetrahydrofolate + L-Serine (R00945, EC 2.1.2.1). Catalysed by glycine hydroxymethyltransferase: IPV69_15660.
Step 2: 5,10-Methylenetetrahydrofolate <=> 5,10-Methenyltetrahydrofolate. 5,10-Methylenetetrahydrofolate + NADP+ <=> 5,10-Methenyltetrahydrofolate + NADPH (R01220, EC 1.5.1.5). Catalysed by methylenetetrahydrofolate dehydrogenase (NADP+) / methenyltetrahydrofolate cyclohydrolase: IPV69_21790.
Step 3: 5,10-Methenyltetrahydrofolate <=> 10-Formyltetrahydrofolate. 5,10-Methenyltetrahydrofolate + H2O <=> 10-Formyltetrahydrofolate + H+ (R01655, EC 3.5.4.9). Catalysed by methylenetetrahydrofolate dehydrogenase (NADP+) / methenyltetrahydrofolate cyclohydrolase: IPV69_21790; methenyltetrahydrofolate cyclohydrolase: IPV69_03990.
Step 4: 10-Formyltetrahydrofolate <=> Tetrahydrofolate. Reaction R00943. No gene is listed for this step.

[Further reactions]
- 5-Methyltetrahydrofolate <=> Tetrahydrofolate. 5-Methyltetrahydrofolate + L-Homocysteine <=> Tetrahydrofolate + L-Methionine (R00946, EC 2.1.1.13). Catalysed by 5-methyltetrahydrofolate--homocysteine methyltransferase: metH (IPV69_22980).
- Tetrahydrofolate <=> 5,10-Methylenetetrahydrofolate. [Protein]-S8-aminomethyldihydrolipoyllysine + Tetrahydrofolate <=> Dihydrolipoylprotein + 5,10-Methylenetetrahydrofolate + Ammonia (R04125, EC 2.1.2.10). Catalysed by glycine cleavage system T protein (aminomethyltransferase): gcvT (IPV69_19225).
- 5,10-Methylenetetrahydrofolate <=> Tetrahydrofolate. 5,10-Methylenetetrahydrofolate + dUMP + NADPH + H+ <=> Tetrahydrofolate + dTMP + NADP+ (R06613, EC 2.1.1.148). Catalysed by thymidylate synthase (FAD): IPV69_14145.
- 5,10-Methylenetetrahydrofolate => 5-Methyltetrahydrofolate. 5-Methyltetrahydrofolate + NAD+ <=> 5,10-Methylenetetrahydrofolate + NADH + H+ (R07168, EC 1.5.1.54). Catalysed by methylenetetrahydrofolate reductase (NADH): metF (IPV69_08780).
- 5,10-Methenyltetrahydrofolate => Folinic acid. Folinic acid <=> 5,10-Methenyltetrahydrofolate + H2O (R02300, EC 2.1.2.10). Catalysed by glycine cleavage system T protein (aminomethyltransferase): gcvT.
- Folinic acid => 5,10-Methenyltetrahydrofolate. ATP + Folinic acid + H+ <=> ADP + Orthophosphate + 5,10-Methenyltetrahydrofolate (R02301, EC 6.3.3.2). Catalysed by 5-formyltetrahydrofolate cyclo-ligase: IPV69_21425.
- 5,10-Methenyltetrahydrofolate => Tetrahydrofolate. 5'-Phosphoribosylglycinamide + 5,10-Methenyltetrahydrofolate + H2O <=> 5'-Phosphoribosyl-N-formylglycinamide + Tetrahydrofolate (R04326, EC 2.1.2.2). Catalysed by phosphoribosylglycinamide formyltransferase 1: IPV69_22305.
- 10-Formyltetrahydrofolate => Tetrahydrofolate. 10-Formyltetrahydrofolate + H2O <=> Formate + Tetrahydrofolate (R00944, EC 3.5.1.10). Catalysed by formyltetrahydrofolate deformylase: IPV69_15900.
- 10-Formyltetrahydrofolate => Tetrahydrofolate. L-Methionyl-tRNA + 10-Formyltetrahydrofolate <=> Tetrahydrofolate + N-Formylmethionyl-tRNA (R03940, EC 2.1.2.9). Catalysed by methionyl-tRNA formyltransferase: IPV69_06050, fmt (IPV69_10065).
- 10-Formyltetrahydrofolate <=> Tetrahydrofolate. 10-Formyltetrahydrofolate + 5'-Phosphoribosylglycinamide <=> Tetrahydrofolate + 5'-Phosphoribosyl-N-formylglycinamide (R04325, EC 2.1.2.2). Catalysed by phosphoribosylglycinamide formyltransferase 1: IPV69_22305.
- 10-Formyltetrahydrofolate <=> Tetrahydrofolate. 10-Formyltetrahydrofolate + 1-(5'-Phosphoribosyl)-5-amino-4-imidazolecarboxamide <=> Tetrahydrofolate + 1-(5'-Phosphoribosyl)-5-formamido-4-imidazolecarboxamide (R04560, EC 2.1.2.3). Catalysed by phosphoribosylaminoimidazolecarboxamide formyltransferase / IMP cyclohydrolase: purH (IPV69_09615).

[Modules complete in this genome]
- Glycine cleavage system (M00621)
